# Snap91
Organism: Rattus norvegicus (translated from human by orthology)
Evidence: text mining, prediction, high-throughput screens or automatic expansion of pathway diagrams; not curated as such by hand
Identifier: A0A8I5Y4X5

Text-mined or predicted regulation:
1. A6JJR8 acts on Snap91 [NetworKIN; PMID 17570479]
2. Cdk1 (Cyclin-dependent kinase 1) acts on Snap91 [NetworKIN; PMID 17570479]
3. Transcription factors without a cited paper, each regulates transcription of Snap91: A0A8I5ZMQ8, Egr1, Foxa1 [PAZAR, DoRothEA confidence D]